Organism: Mycolicibacterium agri. Proteins placed by automatic annotation (unreviewed entries).

Sub-pathway: CoA from (R)-pantothenate
Step 1 of 5: pantothenate kinase (EC 2.7.1.33). Genes: coaA (CQY20_05495, A0A2A7NBB3), coaX (CQY20_00330, A0A2A7NH88)
  (R)-pantothenate + ATP = (R)-4'-phosphopantothenate + ADP + H(+) [RHEA:16373]
Step 3 of 5: phosphopantothenoylcysteine decarboxylase (EC 4.1.1.36); phosphopantothenate--cysteine ligase (CTP) (EC 6.3.2.5). Genes: coaBC (CQY20_13900, A0A2A7N384)
  N-[(R)-4-phosphopantothenoyl]-L-cysteine + H(+) = (R)-4'-phosphopantetheine + CO2 [RHEA:16793]
  (R)-4'-phosphopantothenate + L-cysteine + CTP = N-[(R)-4-phosphopantothenoyl]-L-cysteine + CMP + diphosphate + H(+) [RHEA:19397]
Step 4 of 5: pantetheine-phosphate adenylyltransferase (EC 2.7.7.3). Genes: coaD (CQY20_03775, A0A2A7NE02)
  (R)-4'-phosphopantetheine + ATP + H(+) = 3'-dephospho-CoA + diphosphate [RHEA:19801]
Step 5 of 5: dephospho-CoA kinase (EC 2.7.1.24). Genes: coaE (CQY20_22895, A0A2A7MVD8)
  3'-dephospho-CoA + ATP = ADP + CoA + H(+) [RHEA:18245]

Pathway: coenzyme A biosynthesis (cofactor biosynthesis) in Mycolicibacterium agri.
